Phosphatidylethanolamine biosynthesis in Streptomyces tsukubensis NRRL18488

Class: Phospholipid metabolism. Proteins placed by automatic annotation (unreviewed entries).

Sub-pathway: phosphatidylethanolamine from CDP-diacylglycerol
Step 2 of 2: phosphatidylserine decarboxylase (EC 4.1.1.65). Genes: psd (STSU_005160, I2N957)
  a 1,2-diacyl-sn-glycero-3-phospho-L-serine + H(+) = a 1,2-diacyl-sn-glycero-3-phosphoethanolamine + CO2 [RHEA:20828]
